Selenocompound metabolism - Tepidiforma flava
KEGG pathway tfla00450
Organism: Tepidiforma flava (Prokaryotes > Bacteria > Chloroflexota > Tepidiforma)
Projected from a reference pathway through KEGG orthologs, so not all of it need apply to this organism.
Class: Metabolism > Metabolism of other amino acids

Reactions:
* L-Selenocysteine => L-Alanine + Hydrogen selenide. L-Selenocysteine + Reduced acceptor <=> Hydrogen selenide + L-Alanine + Acceptor (R03599, EC 4.4.1.16). Catalysed by cysteine desulfurase / selenocysteine lyase: O0235_11585.
* Selenate => Adenylyl selenate. ATP + Selenate <=> Diphosphate + Adenylyl selenate (R04929, EC 2.7.7.4). Catalysed by sulfate adenylyltransferase subunit 1: O0235_13830; sulfate adenylyltransferase subunit 2: cysD (O0235_13825).
* Selenohomocysteine => L-Selenomethionine. Selenohomocysteine + 5-Methyltetrahydropteroyltri-L-glutamate <=> L-Selenomethionine + Tetrahydropteroyltri-L-glutamate (R09365, EC 2.1.1.13). Catalysed by 5-methyltetrahydrofolate--homocysteine methyltransferase: metH (O0235_05160).
* L-Selenomethionine => Selenomethionyl-tRNA(Met). ATP + L-Selenomethionine + tRNA(Met) <=> AMP + Diphosphate + Selenomethionyl-tRNA(Met) (R04773, EC 6.1.1.10). Catalysed by methionyl-tRNA synthetase: metG (O0235_14630).
* Selenite => Hydrogen selenide. Hydrogen selenide + 3 NADP+ + 3 H2O <=> Selenite + 3 NADPH + 5 H+ (R03596, EC 1.8.1.9). Catalysed by thioredoxin reductase (NADPH): trxB (O0235_05005).
* Methylselenic acid => Methaneselenol. 2 NADPH + 2 H+ + Methylselenic acid <=> 2 NADP+ + 2 H2O + Methaneselenol (R09372, EC 1.8.1.9). Catalysed by thioredoxin reductase (NADPH): trxB.

Compounds on the reference map, across all species:
Protein; L-Alanine; Hydrogen selenide; Dimethyl selenide; Selenophosphoric acid; L-Selenomethionine; Selenomethionyl-tRNA(Met); Selenite; Adenylyl selenate; L-Selenocysteine; Se-Methyl-L-selenocysteine; Se-Methylselenomethionine; gamma-Glutamyl-Se-methylselenocysteine; Selenate; Selenohomocysteine; L-Selenocystathionine; Methaneselenol; L-Seryl-tRNA(Sec); L-Selenocysteinyl-tRNA(Sec); O-Phosphoseryl-tRNA(Sec); Selenodiglutathione; Glutathioselenol; Trimethylselenonium; 1-Methylseleno-N-acetyl-D-galactosamine; Methylselenic acid; Methylselenopyruvate; Methylselenocysteine Se-oxide
